A KEGG organism pathway
Organism: Neisseria canis (Prokaryotes > Bacteria > Betaproteobacteria > Neisseria)
Genes are placed on KEGG's reference pathway by orthology. The organism may not use every step.

Reaction sequence 1:
Step 1: L-Glutamate => N-Acetyl-L-glutamate. Acetyl-CoA + L-Glutamate <=> CoA + N-Acetyl-L-glutamate (R00259, EC 2.3.1.1). Catalysed by glutamate N-acetyltransferase / amino-acid N-acetyltransferase: argJ (NCTC10296_00984); amino-acid N-acetyltransferase: argA (NCTC10296_02332).
Step 2: N-Acetyl-L-glutamate => N-Acetyl-L-glutamate 5-phosphate. ATP + N-Acetyl-L-glutamate <=> ADP + N-Acetyl-L-glutamate 5-phosphate (R02649, EC 2.7.2.8). Catalysed by acetylglutamate kinase: argB (NCTC10296_01637).
Step 3: N-Acetyl-L-glutamate 5-phosphate => N-Acetyl-L-glutamate 5-semialdehyde. N-Acetyl-L-glutamate 5-semialdehyde + Orthophosphate + NADP+ <=> N-Acetyl-L-glutamate 5-phosphate + NADPH + H+ (R03443, EC 1.2.1.38). Catalysed by N-acetyl-gamma-glutamyl-phosphate reductase: argC (NCTC10296_02166).
Step 4: N-Acetyl-L-glutamate 5-semialdehyde => N-Acetylornithine. N-Acetylornithine + 2-Oxoglutarate <=> N-Acetyl-L-glutamate 5-semialdehyde + L-Glutamate (R02283, EC 2.6.1.11). Catalysed by acetylornithine/N-succinyldiaminopimelate aminotransferase: argD (NCTC10296_02024).
Step 5: N-Acetylornithine => L-Ornithine. N-Acetylornithine + H2O <=> Acetate + L-Ornithine (R00669, EC 3.5.1.16). Catalysed by acetylornithine deacetylase: argE (NCTC10296_00777). Alternatively: N-Acetylornithine + L-Glutamate <=> L-Ornithine + N-Acetyl-L-glutamate (R02282, EC 2.3.1.35). Catalysed by glutamate N-acetyltransferase / amino-acid N-acetyltransferase: argJ.

Reaction sequence 2:
Step 1: Carbamoyl phosphate + L-Ornithine => L-Citrulline. Carbamoyl phosphate + L-Ornithine <=> Orthophosphate + L-Citrulline (R01398, EC 2.1.3.3). Catalysed by ornithine carbamoyltransferase: arcB (NCTC10296_01139).
Step 2: L-Citrulline + L-Aspartate => N-(L-Arginino)succinate. ATP + L-Citrulline + L-Aspartate <=> AMP + Diphosphate + N-(L-Arginino)succinate (R01954, EC 6.3.4.5). Catalysed by argininosuccinate synthase: argG (NCTC10296_00264).
Step 3: N-(L-Arginino)succinate => L-Arginine + Fumarate. N-(L-Arginino)succinate <=> Fumarate + L-Arginine (R01086, EC 4.3.2.1). Catalysed by argininosuccinate lyase: argH (NCTC10296_02236).

Reaction sequence 3 (genes listed for only part of it):
Step 1: Ammonia => L-Glutamine. ATP + L-Glutamate + Ammonia <=> ADP + Orthophosphate + L-Glutamine (R00253, EC 6.3.1.2). Catalysed by glutamine synthetase: glnA (NCTC10296_00356).
Step 2: L-Glutamine => Carbamoyl phosphate. 2 ATP + L-Glutamine + HCO3- + H2O <=> 2 ADP + Orthophosphate + L-Glutamate + Carbamoyl phosphate (R00575, EC 6.3.5.5). Catalysed by carbamoyl-phosphate synthase large subunit: carB (NCTC10296_00236); carbamoyl-phosphate synthase small subunit: carA (NCTC10296_00959).
Step 3: Carbamoyl phosphate => L-Citrulline. Reaction R01398 (arcB), as in step 1 of reaction sequence 2.
Step 4: L-Citrulline => N-(L-Arginino)succinate. Reaction R01954 (argG), as in step 2 of reaction sequence 2.
Step 5: N-(L-Arginino)succinate => L-Arginine. Reaction R01086 (argH), as in step 3 of reaction sequence 2.
Step 6: L-Arginine => CO2 + Ammonia. Reaction R13308. No gene is listed for this step.

Further reactions:
- N-Acetyl-L-citrulline => L-Citrulline. N-Acetyl-L-citrulline + H2O <=> Acetate + L-Citrulline (R09107, EC 3.5.1.16). Catalysed by acetylornithine deacetylase: argE.
- L-Glutamate <=> Ammonia. L-Glutamate + NADP+ + H2O <=> 2-Oxoglutarate + Ammonia + NADPH + H+ (R00248, EC 1.4.1.4). Catalysed by glutamate dehydrogenase (NADP+): gdhA (NCTC10296_01213).
- L-Glutamine => Ammonia. L-Glutamine + H2O <=> L-Glutamate + Ammonia (R00256, EC 6.3.5.5). Catalysed by carbamoyl-phosphate synthase large subunit: carB; carbamoyl-phosphate synthase small subunit: carA.
- 2-Oxoglutarate => L-Glutamate. L-Alanine + 2-Oxoglutarate <=> Pyruvate + L-Glutamate (R00258, EC 2.6.1.2). Catalysed by alanine-synthesizing transaminase: NCTC10296_01048.
- 2-Oxoglutarate => L-Glutamate. L-Aspartate + 2-Oxoglutarate <=> Oxaloacetate + L-Glutamate (R00355, EC 2.6.1.1). Catalysed by aspartate aminotransferase: aspC (NCTC10296_02106).

Compounds on the reference map, across all species:
CO2; Ammonia; L-Glutamate; 2-Oxoglutarate; L-Aspartate; L-Arginine; L-Glutamine; L-Ornithine; Urea; Fumarate; Carbamoyl phosphate; L-Citrulline; N-Acetylornithine; N-Acetyl-L-glutamate; Urea-1-carboxylate; N-Acetyl-L-glutamate 5-semialdehyde; N-(L-Arginino)succinate; N-Acetyl-L-glutamate 5-phosphate; N-Acetyl-L-citrulline; LysW-L-glutamate; LysW-L-glutamyl 5-phosphate; LysW-L-glutamate 5-semialdehyde; LysW-L-ornithine

This pathway is Arginine biosynthesis - Neisseria canis.
KEGG pathway nci00220
Class: Metabolism > Amino acid metabolism

Modules complete in this genome:
- Ornithine biosynthesis, glutamate => ornithine (M00028)
- Arginine biosynthesis, ornithine => arginine (M00844)

Related pathways:
- Citrate cycle (TCA cycle); Pyrimidine metabolism; Alanine, aspartate and glutamate metabolism; Arginine and proline metabolism; D-Amino acid metabolism; Nitrogen metabolism
